N(7)-methylguanine-tRNA biosynthesis in Phototrophicus methaneseepsis

Class: tRNA modification. Proteins placed by automatic annotation (unreviewed entries).

Member: tRNA (guanine(46)-N(7))-methyltransferase (EC 2.1.1.33). Genes: trmB (G4Y79_11680, A0A7S8EDS7)
  guanosine(46) in tRNA + S-adenosyl-L-methionine = N(7)-methylguanosine(46) in tRNA + S-adenosyl-L-homocysteine [RHEA:42708]
